A KEGG organism pathway
Organism: Salinicola sp. JS01 (Prokaryotes > Bacteria > other Gammaproteobacteria > Salinicola)
The steps and any description are KEGG's general ones. This genome's genes are matched to them by orthology.

Reaction sequence 1:
Step 1: Pyruvate + Thiamin diphosphate => 2-(alpha-Hydroxyethyl)thiamine diphosphate. Pyruvate + Thiamin diphosphate <=> 2-(alpha-Hydroxyethyl)thiamine diphosphate + CO2 (R00014, EC 1.2.4.1). Catalysed by pyruvate dehydrogenase E1 component: aceE (QO259_12200).
Step 2: 2-(alpha-Hydroxyethyl)thiamine diphosphate + Enzyme N6-(lipoyl)lysine <=> [Dihydrolipoyllysine-residue acetyltransferase] S-acetyldihydrolipoyllysine + Thiamin diphosphate (R03270, EC 1.2.4.1). Catalysed by pyruvate dehydrogenase E1 component: aceE.
Step 3: [Dihydrolipoyllysine-residue acetyltransferase] S-acetyldihydrolipoyllysine <=> Acetyl-CoA + Enzyme N6-(dihydrolipoyl)lysine. Acetyl-CoA + Enzyme N6-(dihydrolipoyl)lysine <=> CoA + [Dihydrolipoyllysine-residue acetyltransferase] S-acetyldihydrolipoyllysine (R02569, EC 2.3.1.12). Catalysed by pyruvate dehydrogenase E2 component (dihydrolipoyllysine-residue acetyltransferase): aceF (QO259_12195).
  Alternative to steps 1-3: Pyruvate => Acetyl-CoA. Pyruvate + CoA + NAD+ <=> Acetyl-CoA + CO2 + NADH + H+ (R00209, EC 1.2.1.104). Catalysed by pyruvate dehydrogenase E1 component: aceE; dihydrolipoyl dehydrogenase: lpdA (QO259_11605); pyruvate dehydrogenase E2 component (dihydrolipoyllysine-residue acetyltransferase): aceF.
Step 4: Enzyme N6-(dihydrolipoyl)lysine <=> Enzyme N6-(lipoyl)lysine. Enzyme N6-(dihydrolipoyl)lysine + NAD+ <=> Enzyme N6-(lipoyl)lysine + NADH + H+ (R07618, EC 1.8.1.4). Catalysed by dihydrolipoyl dehydrogenase: lpdA.

Reaction sequence 2 (genes listed for only part of it):
Step 1: Phosphoenolpyruvate => Oxaloacetate. Orthophosphate + Oxaloacetate <=> H2O + Phosphoenolpyruvate + CO2 (R00345, EC 4.1.1.31). Catalysed by phosphoenolpyruvate carboxylase: ppc (QO259_07710).
Step 2: Oxaloacetate <=> (S)-Malate. Reaction R00343. No gene is listed for this step.
Step 3: (S)-Malate <=> Pyruvate + CO2. (S)-Malate + NADP+ <=> Pyruvate + CO2 + NADPH + H+ (R00216, EC 1.1.1.40). Catalysed by malate dehydrogenase (oxaloacetate-decarboxylating)(NADP+): QO259_14195.
Step 4: Pyruvate <=> Phosphoenolpyruvate. Reaction R00206. No gene is listed for this step.

Further reactions:
  Pyruvate <=> Phosphoenolpyruvate. ATP + Pyruvate + H2O <=> AMP + Phosphoenolpyruvate + Orthophosphate (R00199, EC 2.7.9.2). Catalysed by pyruvate, water dikinase: ppsA (QO259_09365).
  Phosphoenolpyruvate => Pyruvate. ATP + Pyruvate <=> ADP + Phosphoenolpyruvate (R00200, EC 2.7.1.40). Catalysed by pyruvate kinase: pyk (QO259_07310).
  Acetyl phosphate => Acetate. Acetyl phosphate + H2O <=> Acetate + Orthophosphate (R00317, EC 3.6.1.7). Catalysed by acylphosphatase: QO259_08255.
  Acetate <=> Acetyl-CoA. ATP + Acetate + CoA <=> ADP + Acetyl-CoA + Orthophosphate (R00229, EC 6.2.1.13). Catalysed by acetate---CoA ligase (ADP-forming): QO259_02560.
  Acetate <=> Acetyl adenylate. ATP + Acetate <=> Diphosphate + Acetyl adenylate (R00316, EC 6.2.1.1). Catalysed by acetyl-CoA synthetase: QO259_18440, QO259_18485, acs (QO259_04135).
  Acetyl adenylate <=> Acetyl-CoA. Acetyl adenylate + CoA <=> AMP + Acetyl-CoA (R00236, EC 6.2.1.1). Catalysed by acetyl-CoA synthetase: QO259_18440, QO259_18485, acs.
  Acetyl-CoA => Acetoacetyl-CoA. 2 Acetyl-CoA <=> CoA + Acetoacetyl-CoA (R00238, EC 2.3.1.9). Catalysed by acetyl-CoA C-acetyltransferase: QO259_18450, QO259_01465, QO259_03210.
  Acetyl-CoA => (S)-Malate. (S)-Malate + CoA <=> Acetyl-CoA + H2O + Glyoxylate (R00472, EC 2.3.3.9). Catalysed by malate synthase: QO259_19655.
  (S)-Malate <=> Pyruvate. (S)-Malate + NAD+ <=> Pyruvate + CO2 + NADH + H+ (R00214, EC 1.1.1.38). Catalysed by malate dehydrogenase (oxaloacetate-decarboxylating): QO259_14595.
  Pyruvate => Oxaloacetate. ATP + Pyruvate + HCO3- <=> ADP + Orthophosphate + Oxaloacetate (R00344, EC 6.4.1.1). Catalysed by pyruvate carboxylase subunit A: QO259_07300; pyruvate carboxylase subunit B: oadA (QO259_07305).
  Oxaloacetate => Pyruvate. Oxaloacetate <=> Pyruvate + CO2 (R00217, EC 4.1.1.112). Catalysed by oxaloacetate decarboxylase: QO259_15790.
  Pyruvate => Acetate. Pyruvate + Ubiquinone + H2O <=> Acetate + Ubiquinol + CO2 (R03145, EC 1.2.5.1). Catalysed by pyruvate dehydrogenase (quinone): poxB (QO259_17415), QO259_02965.
  Acetyl-CoA => Malonyl-CoA. ATP + Acetyl-CoA + HCO3- <=> ADP + Orthophosphate + Malonyl-CoA (R00742, EC 6.4.1.2). Catalysed by acetyl-CoA carboxylase, biotin carboxylase subunit: accC (QO259_05800); acetyl-CoA carboxylase carboxyl transferase subunit alpha: QO259_14405; acetyl-CoA carboxylase carboxyl transferase subunit beta: accD (QO259_10770); acetyl-CoA carboxylase biotin carboxyl carrier protein: accB (QO259_05805).
  Acetyl-CoA => alpha-Isopropylmalate. alpha-Isopropylmalate + CoA <=> Acetyl-CoA + 3-Methyl-2-oxobutanoic acid + H2O (R01213, EC 2.3.3.13). Catalysed by 2-isopropylmalate synthase: QO259_11015.
  (R)-Lactate <=> Pyruvate. (R)-Lactate + NAD+ <=> Pyruvate + NADH + H+ (R00704, EC 1.1.1.28). Catalysed by D-lactate dehydrogenase: QO259_19140.
  Oxaloacetate <=> Phosphoenolpyruvate. ATP + Oxaloacetate <=> ADP + Phosphoenolpyruvate + CO2 (R00341, EC 4.1.1.49). Catalysed by phosphoenolpyruvate carboxykinase (ATP): QO259_04040.
  Phosphoenolpyruvate => Pyruvate. Nucleoside triphosphate + Pyruvate <=> NDP + Phosphoenolpyruvate (R02320, EC 2.7.1.40). Catalysed by pyruvate kinase: pyk.
  (S)-Malate <=> Fumarate. (S)-Malate <=> Fumarate + H2O (R01082, EC 4.2.1.2). Catalysed by fumarate hydratase, class I: QO259_08235; fumarate hydratase, class II: QO259_09550.
  (S)-Malate <=> Oxaloacetate. (S)-Malate + FAD <=> Oxaloacetate + FADH2 (R01257, EC 1.1.5.4). Catalysed by malate dehydrogenase (quinone): mqo (QO259_16450).
  (S)-Lactate => Pyruvate. (S)-Lactate + 2 Ferricytochrome c <=> Pyruvate + 2 Ferrocytochrome c + 2 H+ (R00196, EC 1.1.2.3). Catalysed by L-lactate dehydrogenase (cytochrome): QO259_13020, lldD (QO259_13715).
  Ethanol <=> Acetaldehyde. Ethanol + NADP+ <=> Acetaldehyde + NADPH + H+ (R00746, EC 1.1.1.2). Catalysed by alcohol dehydrogenase (NADP+): QO259_01745.
  Acetaldehyde <=> Acetate. Acetaldehyde + NAD+ + H2O <=> Acetate + NADH + H+ (R00710, EC 1.2.1.3). Catalysed by aldehyde dehydrogenase (NAD+): QO259_11145.
  Acetaldehyde <=> Acetate. Acetaldehyde + NADP+ + H2O <=> Acetate + NADPH + H+ (R00711, EC 1.2.1.-). Catalysed by aldehyde dehydrogenase: QO259_13790.
  Ethanol <=> Acetaldehyde. Ethanol + NAD+ <=> Acetaldehyde + NADH + H+ (R00754, EC 1.1.1.1). Catalysed by alcohol dehydrogenase: QO259_18210; S-(hydroxymethyl)glutathione dehydrogenase / alcohol dehydrogenase: QO259_04165.
  (R)-S-Lactoylglutathione => (R)-Lactate. (R)-S-Lactoylglutathione + H2O <=> Glutathione + (R)-Lactate (R01736, EC 3.1.2.6). Catalysed by hydroxyacylglutathione hydrolase: gloB (QO259_08800).
  (R)-Lactaldehyde <=> Methylglyoxal. (R)-Lactaldehyde + NAD+ <=> Methylglyoxal + NADH + H+ (R02527, EC 1.1.1.79). Catalysed by glyoxylate/hydroxypyruvate reductase: QO259_16595, QO259_02870.
  Methylglyoxal => Pyruvate. Methylglyoxal + NAD+ + H2O <=> Pyruvate + NADH + H+ (R00203, EC 1.2.1.22). Catalysed by lactaldehyde dehydrogenase / glycolaldehyde dehydrogenase: aldA (QO259_11065).
  (S)-Lactaldehyde => (S)-Lactate. (S)-Lactaldehyde + NAD+ + H2O <=> (S)-Lactate + NADH + H+ (R01446, EC 1.2.1.22). Catalysed by lactaldehyde dehydrogenase / glycolaldehyde dehydrogenase: aldA.
  (R)-S-Lactoylglutathione <=> Methylglyoxal. (R)-S-Lactoylglutathione <=> Glutathione + Methylglyoxal (R02530, EC 4.4.1.5). Catalysed by lactoylglutathione lyase: gloA (QO259_16055), QO259_12820.

Compounds on the reference map, across all species:
Pyruvate; Acetyl-CoA; Acetate; Oxaloacetate; Succinate; Formate; Thiamin diphosphate; Phosphoenolpyruvate; Malonyl-CoA; Acetaldehyde; Fumarate; (S)-Malate; (S)-Lactate; Acetyl phosphate; (R)-Lactate; Acetoacetyl-CoA; (S)-Lactaldehyde; Ethanol; Methylglyoxal; (R)-Lactaldehyde; (R)-2-Hydroxybutane-1,2,4-tricarboxylate; (R)-2-Ethylmalate; alpha-Isopropylmalate; Acetylenedicarboxylate; (R)-S-Lactoylglutathione; 2-Hydroxyethylenedicarboxylate; 2-(alpha-Hydroxyethyl)thiamine diphosphate; Acetyl adenylate; 2-Propylmalate; Enzyme N6-(lipoyl)lysine; Enzyme N6-(dihydrolipoyl)lysine; [Dihydrolipoyllysine-residue acetyltransferase] S-acetyldihydrolipoyllysine

Name of this pathway: Pyruvate metabolism - Salinicola sp. JS01
KEGG pathway sajs00620
Class: Metabolism > Carbohydrate metabolism

Modules complete in this genome:
  Pyruvate oxidation, pyruvate => acetyl-CoA (M00307)

Related pathways:
  Glycolysis / Gluconeogenesis; Citrate cycle (TCA cycle); Fatty acid biosynthesis; Alanine, aspartate and glutamate metabolism; Glycine, serine and threonine metabolism; Valine, leucine and isoleucine biosynthesis; Lysine biosynthesis; Glyoxylate and dicarboxylate metabolism; Propanoate metabolism; Butanoate metabolism; Nicotinate and nicotinamide metabolism
